Path2Models BMID000000141402: Dioxin degradation
Organism: Burkholderia sp. (strain 383)
15 reactions and 57 genes.
The model assigns no subsystems; reactions are grouped by the KEGG pathway of their KEGG reaction, so a group may be only a fragment of its pathway. Arrows are two-way because the pipeline did not curate directions.

reaction | equation | compartment | EC | gene rule | PMID
MNXR353_i: acetaldehyde:NAD+ oxidoreductase (CoA-acetylating) | H(+) + NADH(2-) + acetyl-CoA(4-) <-> CoA + acetaldehyde + NAD(+) | intracellular | 1.2.1.10 | Bcep18194_B1187 or Bcep18194_B1458 or Bcep18194_B2960 or Bcep18194_C7645 or MetaCyc_GHLS_4606_MONOMER or MetaCyc_GHLS_4877_MONOMER or MetaCyc_GHLS_6381_MONOMER or MetaCyc_GHLS_7729_MONOMER | -
MNXR2997_i: 4-hydroxy-2-oxopentanoate pyruvate-lyase (acetaldehyde-forming) | pyruvate + acetaldehyde <-> 4-hydroxy-2-oxopentanoate | intracellular | 4.1.3.39 | Bcep18194_B1188 or Bcep18194_B1457 or Bcep18194_B2959 or Bcep18194_C7644 or MetaCyc_GHLS_7728_MONOMER | -
MNXR3976_i: R02601 | H2O + 2-Hydroxy-2,4-pentadienoate <-> 4-hydroxy-2-oxopentanoate | intracellular | 4.2.1.-, 4.2.1.80 | Bcep18194_B1186 or Bcep18194_B2961 or Bcep18194_C7646 or MetaCyc_GHLS_7016_MONOMER or MetaCyc_GHLS_6445_MONOMER | -
MNXR6788_i: biphenyl,NADH2:oxygen oxidoreductase (2,3-hydroxylating) | H(+) + NADH(2-) + biphenyl + dioxygen <-> (1S,2R)-3-phenylcyclohexa-3,5-diene-1,2-diol + NAD(+) | intracellular | 1.14.12.18 | Bcep18194_A6008 or Bcep18194_A6009 or Bcep18194_B0579 or Bcep18194_B0697 or Bcep18194_B1103 or Bcep18194_B1115 or Bcep18194_B1223 or Bcep18194_B2322 or Bcep18194_B2323 or Bcep18194_B2965 or Bcep18194_C7008 or MetaCyc_GHLS_5745_MONOMER or MetaCyc_GHLS_5917_MONOMER | -
MNXR15995_i: biphenyl,NADH:oxygen oxidoreductase (2,3-hydroxylating) | H(+) + biphenyl + dioxygen + NADPH <-> (1S,2R)-3-phenylcyclohexa-3,5-diene-1,2-diol + NADP(+) | intracellular | 1.14.12.18 | Bcep18194_A6008 or Bcep18194_A6009 or Bcep18194_B0579 or Bcep18194_B0697 or Bcep18194_B1103 or Bcep18194_B1115 or Bcep18194_B1223 or Bcep18194_B2322 or Bcep18194_B2323 or Bcep18194_B2965 or Bcep18194_C7008 | -
MNXR6723_i: cis-3-phenylcyclohexa-3,5-diene-1,2-diol:NAD+ oxidoreductase | H(+) + NADH(2-) + biphenyl-2,3-diol <-> (1S,2R)-3-phenylcyclohexa-3,5-diene-1,2-diol + NAD(+) | intracellular | 1.3.1.56 | - | -
MNXR15993_i: biphenyl,NADH:oxygen oxidoreductase (2,3-hydroxylating) | H(+) + NADH(2-) + dioxygen + 4-chlorobiphenyl <-> (1S,2R)-3-(4-chlorophenyl)cyclohexa-3,5-diene-1,2-diol + NAD(+) | intracellular | 1.14.12.18 | Bcep18194_A6008 or Bcep18194_A6009 or Bcep18194_B0579 or Bcep18194_B0697 or Bcep18194_B1103 or Bcep18194_B1115 or Bcep18194_B1223 or Bcep18194_B2322 or Bcep18194_B2323 or Bcep18194_B2965 or Bcep18194_C7008 | -
MNXR15994_i: R05262 | H(+) + dioxygen + NADPH + 4-chlorobiphenyl <-> NADP(+) + (1S,2R)-3-(4-chlorophenyl)cyclohexa-3,5-diene-1,2-diol | intracellular | 1.14.12.18 | Bcep18194_A6008 or Bcep18194_A6009 or Bcep18194_B0579 or Bcep18194_B0697 or Bcep18194_B1103 or Bcep18194_B1115 or Bcep18194_B1223 or Bcep18194_B2322 or Bcep18194_B2323 or Bcep18194_B2965 or Bcep18194_C7008 | -
MNXR9208_i: 9H-carbazole,NADPH:oxygen oxidoreductase (2,3-hydroxylating) | H(+) + 9H-carbazole + dioxygen + NADPH <-> 2'-aminobiphenyl-2,3-diol + NADP(+) | intracellular | 1.14.12.22 | - | -
MNXR59844_i: R05415 | H(+) + 2-Hydroxy-6-oxo-(2'-aminophenyl)-hexa-2,4-dienoate <-> 2'-aminobiphenyl-2,3-diol + dioxygen | intracellular | 1.13.11.-, 1.13.11.39 | MetaCyc_GHLS_4850_MONOMER | -
MNXR7212_i: salicylate,NADH:oxygen oxidoreductase (1-hydroxylating, decarboxylating) | 2 H(+) + NADH(2-) + salicylate + dioxygen <-> CO(2) + catechol + H2O + NAD(+) | intracellular | 1.14.13.1 | Bcep18194_B0481 or Bcep18194_B1231 or Bcep18194_B1886 or Bcep18194_C6859 or MetaCyc_GHLS_3899_MONOMER or MetaCyc_GHLS_4650_MONOMER or MetaCyc_GHLS_5305_MONOMER or MetaCyc_GHLS_6943_MONOMER | -
MNXR59375_i: 4-Oxalocrotonate carboxy-lyase | H(+) + (3E)-2-oxohex-3-enedioate <-> CO(2) + 2-Hydroxy-2,4-pentadienoate | intracellular | 4.1.1.77 | Bcep18194_B1459 or Bcep18194_B2958 or Bcep18194_C7643 or MetaCyc_GHLS_4605_MONOMER or MetaCyc_GHLS_4878_MONOMER or MetaCyc_GHLS_5197_MONOMER or MetaCyc_GHLS_6379_MONOMER or MetaCyc_GHLS_6382_MONOMER or MetaCyc_GHLS_7727_MONOMER or MetaCyc_GHLS_7730_MONOMER | -
MNXR59834_i: 2-hydroxy-6-oxo-(2'-aminophenyl)-hexa-2,4-dienoate benzoylhydrolase | H2O + 2-Hydroxy-6-oxo-(2'-aminophenyl)-hexa-2,4-dienoate <-> H(+) + anthranilate + 2-Hydroxy-2,4-pentadienoate | intracellular | 3.7.1.-, 3.7.1.13 | - | -
MNXR56773_i: Biphenyl-2,3-diol:oxygen 1,2-oxidoreductase (decyclizing) | H(+) + 2,6-Dioxo-6-phenylhexa-3-enoate <-> biphenyl-2,3-diol + dioxygen | intracellular | 1.13.11.39 | MetaCyc_GHLS_4850_MONOMER | -
MNXR59574_i: R03966 | (3E)-2-oxohex-3-enedioate <-> (3E)-2-oxohex-3-enedioate | intracellular | 5.3.2.-, 5.3.2.6 | Bcep18194_B1138 or Bcep18194_B2957 or MetaCyc_GHLS_7598_MONOMER or MetaCyc_GHLS_4557_MONOMER or MetaCyc_GHLS_5661_MONOMER or MetaCyc_GHLS_5919_MONOMER or MetaCyc_GHLS_6378_MONOMER | -